# ADP-ribosylation pathway, mono and poly-ribosylation

Organism: Ictidomys tridecemlineatus
Source: Rat Genome Database Pathway Ontology annotations
Evidence codes: ISO sequence orthology

Mono- and poly-ADP-ribosylation of proteins is carried out by members of the PARP family. Proteins with particular domains or modules are involved in the recognition of modified proteins while others reverse the modification. Protein ADP-ribosylation plays important roles in DNA damage repair, cell-cycle, transcription and cell death pathways.

Genes annotated directly (23):
- Parp3 (poly(ADP-ribose) polymerase family member 3): ISO PMID:26091342
- Parp1 (poly(ADP-ribose) polymerase 1): ISO PMID:26091342
- Tnks (tankyrase): ISO PMID:26091342
- Oard1 (O-acyl-ADP-ribose deacylase 1): ISO PMID:26091342
- Parp6 (poly(ADP-ribose) polymerase family member 6): ISO PMID:26091342
- Macrod2 (mono-ADP ribosylhydrolase 2): ISO PMID:26091342
- Parp11 (poly(ADP-ribose) polymerase family member 11): ISO PMID:26091342
- LOC101962583 (protein mono-ADP-ribosyltransferase PARP14): ISO PMID:26091342
- Parp12 (poly(ADP-ribose) polymerase family member 12): ISO PMID:26091342
- Zc3hav1 (zinc finger CCCH-type containing, antiviral 1): ISO PMID:26091342
- Parp9 (poly(ADP-ribose) polymerase family member 9): ISO PMID:26091342
- Parp8 (poly(ADP-ribose) polymerase family member 8): ISO PMID:26091342
- Tnks2 (tankyrase 2): ISO PMID:26091342
- Aplf (aprataxin and PNKP like factor): ISO PMID:26091342
- Tiparp (TCDD inducible poly(ADP-ribose) polymerase): ISO PMID:26091342
- Parp16 (poly(ADP-ribose) polymerase family member 16): ISO PMID:26091342
- Chfr (checkpoint with forkhead and ring finger domains): ISO PMID:26091342
- Rnf146 (ring finger protein 146): ISO PMID:26091342
- Parp4 (poly(ADP-ribose) polymerase family member 4): ISO PMID:26091342
- Macrod1 (mono-ADP ribosylhydrolase 1): ISO PMID:26091342
- Parp2 (poly(ADP-ribose) polymerase 2): ISO PMID:26091342
- Parp10 (poly(ADP-ribose) polymerase family member 10): ISO PMID:26091342
- Parg (poly(ADP-ribose) glycohydrolase): ISO PMID:26091342

Identifier: PW:0002582
Parent terms: is a nicotinamide adenine nucleotide utilization pathway
